Valine, leucine, and isoleucine metabolism in Pseudomonas saudimassiliensis
Subsystem of EMBL GEMs Pseudomonas saudimassiliensis, a genome-scale metabolic model of Pseudomonas saudimassiliensis. It holds 18 reactions and 15 genes.
The model file names no subsystems; reactions are grouped by the subsystem or pathway that their identifiers have in BiGG, VMH, KEGG or MetaCyc, so a group may be only a fragment of its pathway.

1. 3-hydroxyisobutyryl-CoA hydrolase, EC 3.1.2.4
   H2O + (S)-3-Hydroxyisobutyryl-CoA -> CoA + H+ + 3-Hydroxy-2-methylpropanoate  (cytosol)

2. 3-hydroxyisobutyrate dehydrogenase, EC 1.1.1.35
   NAD+ + 3-Hydroxy-2-methylpropanoate -> H+ + NADH + (S)-Methylmalonate semialdehyde  (cytosol)
   Genes: WP_044499984.1

3. Acetolactate synthase, EC 2.2.1.6
   H+ + 2 Pyruvate -> (S)-2-Acetolactate + CO2  (cytosol)
   Genes: WP_044501313.1 and WP_076939772.1

4. Ketol-acid reductoisomerase (2,3-dihydroxy-3-methylbutanoate), EC 1.1.1.86
   (R)-2,3-Dihydroxy-3-methylbutanoate + NADP+ <-> (S)-2-Acetolactate + H+ + NADPH  (cytosol)
   Genes: WP_044501314.1

5. Acyl CoA dehydrogenase  isobutyryl CoA, EC 1.3.99.2
   O2 + 2 Isobutyryl-CoA -> 2 H2O + 2 2-Methylprop-2-enoyl-CoA  (cytosol)
   Genes: WP_044498410.1 or WP_044501012.1

6. Dihydroxy-acid dehydratase (2,3-dihydroxy-3-methylbutanoate), EC 4.2.1.9
   (R)-2,3-Dihydroxy-3-methylbutanoate -> 3-Methyl-2-oxobutanoate + H2O  (cytosol)
   Genes: WP_044498683.1 or WP_044500361.1

7. 2-isopropylmalate synthase, EC 2.3.3.13
   3-Methyl-2-oxobutanoate + Acetyl-CoA + H2O -> 3-Carboxy-3-hydroxy-4-methylpentanoate + CoA + H+  (cytosol)
   Genes: WP_044497536.1 or WP_044498582.1

8. 2-isopropylmalate hydratase, EC 4.2.1.33
   2-Isopropylmaleate + H2O <-> 3-Carboxy-3-hydroxy-4-methylpentanoate  (cytosol)
   Genes: WP_044499890.1 and WP_044499891.1

9. Valine transaminase, EC 2.6.1.6
   2-Oxoglutarate + L-Valine <-> 3-Methyl-2-oxobutanoate + L-Glutamate  (cytosol)
   Genes: WP_044500044.1

10. Isoleucine transaminase, EC 2.6.1.42
   2-Oxoglutarate + L-Isoleucine <-> (S)-3-Methyl-2-oxopentanoate + L-Glutamate  (cytosol)
   Genes: WP_044500044.1

11. Leucine transaminase (irreversible), EC 2.6.1.67
   4-Methyl-2-oxopentanoate + L-Glutamate -> 2-Oxoglutarate + L-Leucine  (cytosol)
   Genes: WP_044500044.1

12. 3-isopropylmalate dehydrogenase, EC 1.1.1.85
   3-Carboxy-2-hydroxy-4-methylpentanoate + NAD+ -> 3-Carboxy-4-methyl-2-oxopentanoate + H+ + NADH  (cytosol)
   Genes: WP_044499888.1

13. 2-Oxo-4-methyl-3-carboxypentanoate decarboxylation, EC 1.1.1.85
   3-Carboxy-4-methyl-2-oxopentanoate + H+ -> 4-Methyl-2-oxopentanoate + CO2  (cytosol)
   Genes: none (spontaneous)

14. 3-isopropylmalate dehydratase, EC 4.2.1.33
   3-Carboxy-2-hydroxy-4-methylpentanoate <-> 2-Isopropylmaleate + H2O  (cytosol)
   Genes: WP_044499890.1 and WP_044499891.1

15. L-threonine deaminase, EC 4.3.1.19
   L-Threonine -> 2-Oxobutanoate + Ammonium  (cytosol)
   Genes: WP_044498711.1

16. 2-aceto-2-hydroxybutanoate synthase, EC 2.2.1.6
   2-Oxobutanoate + H+ + Pyruvate -> (S)-2-Aceto-2-hydroxybutanoate + CO2  (cytosol)
   Genes: WP_044501313.1 and WP_076939772.1

17. Ketol-acid reductoisomerase (2-Acetolactate), EC 1.1.1.86
   (S)-2-Aceto-2-hydroxybutanoate + H+ + NADPH <-> (R)-2,3-Dihydroxy-3-methylpentanoate + NADP+  (cytosol)
   Genes: WP_044501314.1

18. Dihydroxy-acid dehydratase (2,3-dihydroxy-3-methylpentanoate), EC 4.2.1.9
   (R)-2,3-Dihydroxy-3-methylpentanoate -> (S)-3-Methyl-2-oxopentanoate + H2O  (cytosol)
   Genes: WP_044498683.1 or WP_044500361.1